Trehalose biosynthesis in Gluconobacter wancherniae NBRC 103581

Class: Glycan biosynthesis. Proteins placed by automatic annotation (unreviewed entries).

Member: trehalose-phosphatase (EC 3.1.3.12). Genes: ostB (GWA01_21780, A0A511B1X9)
  alpha,alpha-trehalose 6-phosphate + H2O = alpha,alpha-trehalose + phosphate [RHEA:23420]
